# Cell cycle organisation > cell cycle control > cyclin-dependent regulation > cyclin-dependent protein kinase complex > catalytic component CDKB

Organism: Spirodela polyrhiza
Source: MapMan bin assignment (PLAZA 5.0)

Genes assigned to this bin (2):
- Spipo22G0022600
- Spipo5G0014700

Identifier: 13.1.1.2.2
Parent bin: Cell cycle organisation > cell cycle control > cyclin-dependent regulation > cyclin-dependent protein kinase complex
